Organism: Gordonia malaquae NBRC 108250. Proteins placed by automatic annotation (unreviewed entries).

Other members. Genes: GM1_060_00010 (M3TKM1)

Pathway: GDP-alpha-D-mannose biosynthesis (nucleotide-sugar biosynthesis) in Gordonia malaquae NBRC 108250.
